Chorismate biosynthesis in Propionispora vibrioides

Class: Metabolic intermediate biosynthesis. Proteins placed by automatic annotation (unreviewed entries).

Sub-pathway: chorismate from D-erythrose 4-phosphate and phosphoenolpyruvate
Step 2 of 7: 3-dehydroquinate synthase (EC 4.2.3.4). Genes: aroB (SAMN04490178_101276, A0A1H8NZ69)
  7-phospho-2-dehydro-3-deoxy-D-arabino-heptonate = 3-dehydroquinate + phosphate [RHEA:21968]
Step 3 of 7: 3-dehydroquinate dehydratase (EC 4.2.1.10). Genes: aroQ (SAMN04490178_10122, A0A1H8NAL0)
  3-dehydroquinate = 3-dehydroshikimate + H2O [RHEA:21096]
Step 4 of 7: shikimate dehydrogenase (NADP(+)) (EC 1.1.1.25). Genes: aroE (SAMN04490178_101292, A0A1H8P0Z5)
  shikimate + NADP(+) = 3-dehydroshikimate + NADPH + H(+) [RHEA:17737]
Step 5 of 7: shikimate kinase (EC 2.7.1.71). Genes: aroK (SAMN04490178_101277, A0A1H8NYP4)
  shikimate + ATP = 3-phosphoshikimate + ADP + H(+) [RHEA:13121]
Step 6 of 7: 3-phosphoshikimate 1-carboxyvinyltransferase (EC 2.5.1.19). Genes: aroA (SAMN04490178_1056, A0A1H8SD59)
  3-phosphoshikimate + phosphoenolpyruvate = 5-O-(1-carboxyvinyl)-3-phosphoshikimate + phosphate [RHEA:21256]
Step 7 of 7: chorismate synthase (EC 4.2.3.5). Genes: aroC (SAMN04490178_101278, A0A1H8NYK9)
  5-O-(1-carboxyvinyl)-3-phosphoshikimate = chorismate + phosphate [RHEA:21020]
